A KEGG organism pathway
Organism: Camelus ferus (Wild Bactrian camel) (Eukaryotes > Animals > Mammals > Artiodactyla)
Projected from a reference pathway through KEGG orthologs, so not all of it need apply to this organism.

Interactions and regulation (reference wiring, genes placed by orthology)
  Key: -> activation, -| inhibition, => induced expression, =| repressed expression, --- binding, -+- dissociation, ..> indirect effect, -/- lost interaction, ... state change.
  TLR1 --- TLR2
  TLR2 -> RAC1; the complex of MYD88 + TOLLIP + TIRAP
  RAC1 -> PIK3CD group (PIK3CD, PIK3CB, PIK3CA, PIK3R2, PIK3R1, 102505690 [PIK3R1_2_3])
  PIK3CD group -> AKT2 group (AKT2, AKT3, AKT1, 102519101 [AKT]) (indirect effect)
  AKT2 group -> NFKB1/RELA (indirect effect)
  NFKB1/RELA => TNF; IL1B; IL6; IL12A/IL12B; CXCL8; 102520714 [CCL5]; 116669206 [CCL3]; 102504527 [CCL4]
  LY96 --- TLR4
  TLR4 -> MYD88; TICAM2
  TICAM2 -> TICAM1
  TICAM1 -> TRAF3; the complex of TRAF6 + RIPK1
  the complex of TRAF6 + RIPK1 -> MAP3K7
  MAP3K7 -> IKBKB; MAP2K3/MAP2K6; MAP2K4/MAP2K7 (phosphorylation)
  IKBKB phosphorylates NFKBIA
  NFKBIA -| NFKB1/RELA
  MAP2K4/MAP2K7 phosphorylates MAPK8/MAPK10/MAPK9
  MAPK8/MAPK10/MAPK9 phosphorylates FOS/JUN
  FOS/JUN => TNF; IL1B; IL6; IL12A/IL12B; CXCL8; 102520714 [CCL5]; 116669206 [CCL3]; 102504527 [CCL4]
  MAP2K3/MAP2K6 phosphorylates MAPK14 group (MAPK14, MAPK13, MAPK12, MAPK11)
  MAPK14 group -> FOS/JUN
  TRAF3 -> the complex of TBK1 + IKBKE
  the complex of TBK1 + IKBKE -> IRF7; IRF3 (phosphorylation)
  IRF7 => 102512333 [IFNA] group (102512333 [IFNA], 102513056 [IFNA], 102513158 [IFNA], 102516460 [IFNA], 102519964 [IFNA], 106730619 [IFNA], 116663075 [IFNA], 116663078 [IFNA]); IFNB1
  IRF3 => CD40; CD80; CD86; IFNB1; CXCL10; CXCL11; CXCL9
  MYD88 -> the complex of IRAK1 + IRAK4; FADD
  FADD -> CASP8
  the complex of IRAK1 + IRAK4 -> TRAF6
  TRAF6 -> MAP3K7; IRF5
  IRF5 => TNF; IL1B; IL6; IL12A/IL12B; CXCL8; 102520714 [CCL5]; 116669206 [CCL3]; 102512333 [IFNA] group; IFNB1
  IRF5 is linked to 102504527 [CCL4] (relation type not given)
  TLR6 --- TLR2
  CD14 -> TLR4
  the complex of MYD88 + TIRAP -> TRAF6
  TAB1 --- TAB2; MAP3K7
  the complex of IKBKB + CHUK + IKBKG -> NFKB1
  TLR5 -> MYD88
  RIPK1 -| TRAF6
  MAP3K8 -| NFKB1
  MAP3K8 phosphorylates MAP2K1/MAP2K2
  MAP2K1/MAP2K2 phosphorylates MAPK1/MAPK3
  MAPK1/MAPK3 -> FOS/JUN
  102514058 [TLR9] -> MYD88
  MYD88 -> IRAK1
  TLR3 -> TICAM1
  TLR7/TLR8 --- MYD88
  IRAK4 --- TRAF6
  IRAK4 -> IRAK1 (phosphorylation)
  IRAK1 -> IRF7 (phosphorylation)
  TRAF6 -> IRF7 (phosphorylation)
  SPP1 -> IRF7
  CHUK phosphorylates IRF7
  102512333 [IFNA] group -> IFNAR1/IFNAR2
  IFNAR1/IFNAR2 -> JAK1; TYK2
  TYK2 -> the complex of IRF9 + STAT2 + STAT1
  the complex of IRF9 + STAT2 + STAT1 => CXCL10; CXCL11
  JAK1 -> the complex of IRF9 + STAT2 + STAT1
  IFNB1 -> IFNAR1/IFNAR2
  STAT1 => CXCL9

Genes
  PIK3CD (102518643): LOW QUALITY PROTEIN: phosphatidylinositol 4,5-bisphosphate 3-kinase catalytic subunit delta isoform [K00922; EC 2.7.1.153]
  PIK3CB (102519994): phosphatidylinositol 4,5-bisphosphate 3-kinase catalytic subunit beta isoform [K00922; EC 2.7.1.153]
  PIK3CA (102523502): phosphatidylinositol 4,5-bisphosphate 3-kinase catalytic subunit alpha isoform [K00922; EC 2.7.1.153]
  CTSK (102511322): cathepsin K [K01371; EC 3.4.22.38]
  FADD (102519266): FAS-associated death domain protein [K02373]
  NFKB1 (102505905): nuclear factor NF-kappa-B p105 subunit isoform X1 [K02580]
  102505690: phosphoinositide-3-kinase regulatory subunit alpha/beta/delta [K02649]
  PIK3R2 (102513205): phosphatidylinositol 3-kinase regulatory subunit beta isoform X1 [K02649]
  PIK3R1 (102520923): phosphatidylinositol 3-kinase regulatory subunit alpha isoform X2 [K02649]
  RIPK1 (102516401): receptor-interacting serine/threonine-protein kinase 1 isoform X1 [K02861; EC 2.7.11.1]
  TNF (102510424): tumor necrosis factor [K03156]
  CD40 (102510463): tumor necrosis factor receptor superfamily member 5 isoform X1 [K03160]
  TRAF3 (102515034): TNF receptor-associated factor 3 isoform X1 [K03174]
  TRAF6 (102520181): TNF receptor-associated factor 6 [K03175; EC 2.3.2.27]
  MAP2K1 (102515937): dual specificity mitogen-activated protein kinase kinase 1 [K04368; EC 2.7.12.2]
  MAP2K2 (102511209): dual specificity mitogen-activated protein kinase kinase 2 isoform X1 [K04369; EC 2.7.12.2]
  MAPK1 (102517586): mitogen-activated protein kinase 1 [K04371; EC 2.7.11.24]
  MAPK3 (102521659): mitogen-activated protein kinase 3 [K04371; EC 2.7.11.24]
  FOS (102519397): proto-oncogene c-Fos [K04379]
  CD14 (106728753): monocyte differentiation antigen CD14 [K04391]
  RAC1 (102516893): ras-related C3 botulinum toxin substrate 1 isoform X1 [K04392]
  CASP8 (102508224): caspase-8 [K04398; EC 3.4.22.61]
  TAB1 (102508813): TGF-beta-activated kinase 1 and MAP3K7-binding protein 1 [K04403]
  TAB2 (102516031): TGF-beta-activated kinase 1 and MAP3K7-binding protein 2 isoform X1 [K04404]
  MAP3K8 (102518335): mitogen-activated protein kinase kinase kinase 8 isoform X1 [K04415; EC 2.7.11.25]
  MAP3K7 (102519538): mitogen-activated protein kinase kinase kinase 7 isoform X1 [K04427; EC 2.7.11.25]
  MAP2K4 (102513578): dual specificity mitogen-activated protein kinase kinase 4 isoform X1 [K04430; EC 2.7.12.2]
  MAP2K7 (102506459): dual specificity mitogen-activated protein kinase kinase 7 isoform X1 [K04431; EC 2.7.12.2]
  MAP2K3 (102523780): dual specificity mitogen-activated protein kinase kinase 3 isoform X1 [K04432; EC 2.7.12.2]
  MAP2K6 (102519784): dual specificity mitogen-activated protein kinase kinase 6 [K04433; EC 2.7.12.2]
  MAPK8 (102503577): mitogen-activated protein kinase 8 isoform X1 [K04440; EC 2.7.11.24]
  MAPK10 (102509448): mitogen-activated protein kinase 10 isoform X1 [K04440; EC 2.7.11.24]
  MAPK9 (102518561): mitogen-activated protein kinase 9 isoform X1 [K04440; EC 2.7.11.24]
  MAPK14 (102511078): mitogen-activated protein kinase 14 isoform X1 [K04441; EC 2.7.11.24]
  MAPK13 (102511298): mitogen-activated protein kinase 13 isoform X1 [K04441; EC 2.7.11.24]
  MAPK12 (102516847): mitogen-activated protein kinase 12 isoform X1 [K04441; EC 2.7.11.24]
  MAPK11 (102519781): mitogen-activated protein kinase 11 [K04441; EC 2.7.11.24]
  JUN (102516943): transcription factor AP-1 [K04448]
  AKT2 (102503460): RAC-beta serine/threonine-protein kinase isoform X1 [K04456; EC 2.7.11.1]
  AKT3 (102515350): RAC-gamma serine/threonine-protein kinase isoform X1 [K04456; EC 2.7.11.1]
  102519101: RAC-gamma serine\/threonine-protein kinase-like [K04456; EC 2.7.11.1]
  AKT1 (106729149): LOW QUALITY PROTEIN: RAC-alpha serine/threonine-protein kinase [K04456; EC 2.7.11.1]
  CHUK (102503497): inhibitor of nuclear factor kappa-B kinase subunit alpha isoform X1 [K04467; EC 2.7.11.10]
  IL1B (102521979): interleukin-1 beta [K04519]
  IRF9 (102520142): interferon regulatory factor 9 [K04693]
  MYD88 (102506575): myeloid differentiation primary response protein MyD88 isoform X1 [K04729]
  IRAK1 (102523767): interleukin-1 receptor-associated kinase 1 [K04730; EC 2.7.11.1]
  IRAK4 (102518467): interleukin-1 receptor-associated kinase 4 [K04733; EC 2.7.11.1]
  NFKBIA (102519409): NF-kappa-B inhibitor alpha [K04734]
  RELA (102506204): transcription factor p65 isoform X1 [K04735]
  IFNAR1 (102523764): LOW QUALITY PROTEIN: interferon alpha/beta receptor 1 [K05130]
  IFNAR2 (102518206): interferon alpha/beta receptor 2 [K05131]
  TLR1 (102516961): toll-like receptor 1 [K05398]
  LBP (102522496): lipopolysaccharide-binding protein [K05399]
  106730101: lipopolysaccharide-binding protein [K05399]
  LY96 (102523256): lymphocyte antigen 96 [K05400]
  TLR3 (102511862): toll-like receptor 3 [K05401]
  TOLLIP (102524447): toll-interacting protein isoform X1 [K05402]
  TIRAP (102524429): toll-interleukin 1 receptor (TIR) domain-containing adaptor protein [K05403]
  TLR7 (102518723): toll-like receptor 7 [K05404]
  IL6 (102515320): interleukin-6 [K05405]
  IL12A (102507202): interleukin-12 subunit alpha isoform X2 [K05406]
  116669206: LOW QUALITY PROTEIN: C-C motif chemokine 3-like [K05408]
  TICAM2 (106730782): TRIF-related adaptor molecule [K05409]
  TBK1 (102514948): serine/threonine-protein kinase TBK1 isoform X1 [K05410; EC 2.7.11.10]
  IRF3 (102506077): interferon regulatory factor 3 isoform X1 [K05411]
  CD80 (102524123): T-lymphocyte activation antigen CD80 isoform X3 [K05412]
  CD86 (102521515): T-lymphocyte activation antigen CD86 isoform X1 [K05413]
  102512333: interferon alpha-1-like [K05414]
  102513056: interferon alpha-3-like [K05414]
  102513158: LOW QUALITY PROTEIN: interferon alpha-14 [K05414]
  102516460: interferon alpha-14-like [K05414]
  102519964: interferon alpha-1-like [K05414]
  106730619: LOW QUALITY PROTEIN: interferon alpha-14-like [K05414]
  116663075: interferon alpha-1-like [K05414]
  116663078: interferon alpha-1-like [K05414]
  IFNB1 (102513411): interferon beta [K05415]
  CXCL9 (102511674): C-X-C motif chemokine 9 [K05416]
  IL12B (102515488): interleukin-12 subunit beta [K05425]
  TICAM1 (102522409): TIR domain-containing adapter molecule 1 [K05842]
  SPP1 (102524305): secreted phosphoprotein 1 [K06250]
  IKBKB (102508142): inhibitor of nuclear factor kappa-B kinase subunit beta [K07209; EC 2.7.11.10]
  IKBKG (102519782): NF-kappa-B essential modulator isoform X1 [K07210]
  IKBKE (102519234): inhibitor of nuclear factor kappa-B kinase subunit epsilon isoform X1 [K07211; EC 2.7.11.10]
  IRF5 (102521248): interferon regulatory factor 5 [K09446]
  IRF7 (116666573): interferon regulatory factor 7 [K09447]
  CXCL8 (102506409): interleukin-8 [K10030]
  TLR2 (102523960): toll-like receptor 2 isoform X1 [K10159]
  TLR4 (102522349): toll-like receptor 4 isoform X1 [K10160]
  102514058: toll-like receptor 9 isoform X3 [K10161]
  TLR5 (102522241): toll-like receptor 5 [K10168]
  TLR6 (102517391): toll-like receptor 6 isoform X1 [K10169]
  TLR8 (102518980): toll-like receptor 8 isoform X3 [K10170]
  JAK1 (102519873): tyrosine-protein kinase JAK1 [K11217; EC 2.7.10.2]
  TYK2 (102509319): non-receptor tyrosine-protein kinase TYK2 isoform X1 [K11219; EC 2.7.10.2]
  STAT1 (102509999): signal transducer and activator of transcription 1-alpha/beta isoform X4 [K11220]
  STAT2 (102510903): LOW QUALITY PROTEIN: signal transducer and activator of transcription 2 [K11221]
  102520714: C-C motif chemokine 5 [K12499]
  CXCL10 (102511430): C-X-C motif chemokine 10 [K12671]
  CXCL11 (102511189): C-X-C motif chemokine 11 [K12672]
  102504527: C-C motif chemokine 4 [K12964]

The pathway described above: Toll-like receptor signaling pathway - Camelus ferus (Wild Bactrian camel)
KEGG pathway cfr04620
Class: Organismal Systems > Immune system
